RNA biosynthesis > transcriptional regulation > transcription factor (bHLH)
Zea mays, MapMan bin assignment (MapMan store resource 537)

Identifier: 15.5.30
Parent bin: RNA biosynthesis > transcriptional regulation

Genes assigned to this bin (244):
BA1, LOC100191589, LOC100192577, LOC100192921, LOC100193144, LOC100193160, LOC100193167, LOC100193179, LOC100193615, LOC100193646, LOC100193765, LOC100193990, LOC100194000, LOC100194106, LOC100194274, LOC100194340, LOC100194372, LOC100216597, LOC100216625, LOC100216628, LOC100216872, LOC100217048, LOC100217078, LOC100217195, LOC100272246,
LOC100272342, LOC100272406, LOC100272470, LOC100272590, LOC100272601, LOC100272925, LOC100272997, LOC100273284, LOC100273300, LOC100273484, LOC100273838, LOC100273866, LOC100273899, LOC100273916, LOC100274099, LOC100274144, LOC100274252, LOC100274330, LOC100274340, LOC100274388, LOC100274393, LOC100274466, LOC100274484, LOC100274843, LOC100274900,
LOC100275101, LOC100275319, LOC100275478, LOC100275784, LOC100275788, LOC100276393, LOC100276548, LOC100277082, LOC100277655, LOC100278153, LOC100278375, LOC100278531, LOC100278938, LOC100279237, LOC100279287, LOC100279487, LOC100279537, LOC100279738, LOC100279818, LOC100279991, LOC100280093, LOC100280260, LOC100280340, LOC100280552, LOC100281107,
LOC100281267, LOC100281419, LOC100281729, LOC100281850, LOC100282178, LOC100282357, LOC100282509, LOC100282732, LOC100282769, LOC100282922, LOC100283388, LOC100283423, LOC100284039, LOC100284359, LOC100284495, LOC100284631, LOC100284814, LOC100284818, LOC100284841, LOC100284866, LOC100285058, LOC100285428, LOC100285547, LOC100285681, LOC100285705,
LOC100285905, LOC100286016, LOC100286033, LOC100286079, LOC100286150, LOC100286191, LOC100303849, LOC100381413, LOC100381462, LOC100381500, LOC100381548, LOC100382133, LOC100382374, LOC100382434, LOC100382453, LOC100382671, LOC100382992, LOC100383089, LOC100383774, LOC100384229, LOC100384230, LOC100502193, LOC100502330, LOC100502402, LOC103625828,
LOC103625915, LOC103627097, LOC103627314, LOC103627392, LOC103627615, LOC103628824, LOC103629727, LOC103630140, LOC103630854, LOC103631088, LOC103631776, LOC103631833, LOC103631852, LOC103632119, LOC103632755, LOC103633023, LOC103633112, LOC103633171, LOC103634024, LOC103634369, LOC103634934, LOC103635409, LOC103635442, LOC103635561, LOC103636015,
LOC103636022, LOC103636279, LOC103636607, LOC103636724, LOC103636726, LOC103637653, LOC103637806, LOC103637976, LOC103638524, LOC103638616, LOC103638849, LOC103638892, LOC103639011, LOC103639337, LOC103639394, LOC103639602, LOC103639990, LOC103641360, LOC103641361, LOC103641578, LOC103641669, LOC103641978, LOC103643139, LOC103643157, LOC103643281,
LOC103644400, LOC103644524, LOC103645107, LOC103645498, LOC103645865, LOC103646088, LOC103647221, LOC103647540, LOC103647596, LOC103647665, LOC103647749, LOC103647798, LOC103648024, LOC103648225, LOC103649622, LOC103649906, LOC103649908, LOC103649916, LOC103650720, LOC103650836, LOC103651274, LOC103652759, LOC103652960, LOC103653037, LOC103653294,
LOC103653468, LOC103653936, LOC103654176, LOC103654430, LOC109942252, LOC109945271, LOC109945526, LOC115066719, LOC118473091, LOC541694, LOC732777, ms23, ms32, Opaque11, R-S, Zm00001d002492, Zm00001d008753, Zm00001d015707, Zm00001d017436, Zm00001d019127, Zm00001d019252, Zm00001d021237, Zm00001d023444, Zm00001d023719, Zm00001d026009,
Zm00001d027496, Zm00001d027753, Zm00001d027911, Zm00001d028085, Zm00001d028315, Zm00001d028917, Zm00001d030972, Zm00001d033729, Zm00001d033957, Zm00001d035155, Zm00001d035273, Zm00001d036407, Zm00001d037569, Zm00001d038966, Zm00001d046571, Zm00001d046779, Zm00001d049384, Zm00001d051122, Zm00001d052869
